Organism: Mus musculus (translated from human by orthology)

Regulation collected from pathway and interaction resources:
1. Signalling regulators without a cited paper, each activates [this gene product]: Mapk1, Mapk3, Plcg1, Plcg2 [Wang]
2. Trim28 (Transcription intermediary factor 1-beta) regulates transcription of [this gene product] [PAZAR; PMID 17542650]

Target: Pla2g5
Identifier: Q6GTW1